Cysteine and methionine metabolism - Brasilonema octagenarum
KEGG pathway box00270
Organism: Brasilonema octagenarum (Prokaryotes > Bacteria > Cyanobacteriota > Brasilonema)
Genes are placed on KEGG's reference pathway by orthology. The organism may not use every step.
Only part of this genome's gene assignments is listed here.
Class: Metabolism > Amino acid metabolism

Reactions
* 5'-Methylthioadenosine => S-Methyl-5-thio-D-ribose 1-phosphate. 5'-Methylthioadenosine + Orthophosphate <=> Adenine + S-Methyl-5-thio-D-ribose 1-phosphate (R01402, EC 2.4.2.28). Catalysed by purine-nucleoside/S-methyl-5'-thioadenosine phosphorylase / adenosine deaminase: pgeF (DP113_03195).
* S-Methyl-5-thio-D-ribose 1-phosphate <=> S-Methyl-5-thio-D-ribulose 1-phosphate (R04420, EC 5.3.1.23). Catalysed by methylthioribose-1-phosphate isomerase: mtnA (DP113_09300).
* S-Methyl-5-thio-D-ribulose 1-phosphate => 2,3-Diketo-5-methylthiopentyl-1-phosphate. S-Methyl-5-thio-D-ribulose 1-phosphate <=> 2,3-Diketo-5-methylthiopentyl-1-phosphate + H2O (R07392, EC 4.2.1.109). Catalysed by methylthioribulose-1-phosphate dehydratase: mtnB (DP113_15490).
* 2,3-Diketo-5-methylthiopentyl-1-phosphate => 1,2-Dihydroxy-5-(methylthio)pent-1-en-3-one. 2,3-Diketo-5-methylthiopentyl-1-phosphate + H2O <=> 1,2-Dihydroxy-5-(methylthio)pent-1-en-3-one + Orthophosphate (R07395, EC 3.1.3.77). Catalysed by enolase-phosphatase E1: mtnC (DP113_05435).
* L-Aspartate => 4-Phospho-L-aspartate. ATP + L-Aspartate <=> ADP + 4-Phospho-L-aspartate (R00480, EC 2.7.2.4). Catalysed by aspartate kinase: DP113_26150.
* L-Homocysteine => L-Methionine. 5-Methyltetrahydrofolate + L-Homocysteine <=> Tetrahydrofolate + L-Methionine (R00946, EC 2.1.1.13). Catalysed by 5-methyltetrahydrofolate--homocysteine methyltransferase: metH (DP113_31800).
* S-Adenosyl-L-methionine => S-Adenosyl-L-homocysteine. S-Adenosyl-L-methionine + DNA cytosine <=> S-Adenosyl-L-homocysteine + 5-Methylcytosine in DNA (R04858, EC 2.1.1.37). Catalysed by DNA (cytosine-5)-methyltransferase 1: DP113_07960, DP113_14990.
* L-Serine <=> O-Acetyl-L-serine. L-Serine + Acetyl-CoA <=> O-Acetyl-L-serine + CoA (R00586, EC 2.3.1.30). Catalysed by serine O-acetyltransferase: DP113_02565.
* L-Aspartate 4-semialdehyde => L-Homocysteine. Hydrogen sulfide + L-Aspartate 4-semialdehyde + 2 Reduced ferredoxin + 2 H+ <=> L-Homocysteine + H2O + 2 Oxidized ferredoxin (R12505, EC 2.8.1.16). Catalysed by L-aspartate semialdehyde sulfurtransferase: DP113_31785.
* Mercaptopyruvate => Pyruvate. Mercaptopyruvate + Thioredoxin <=> Hydrogen sulfide + Pyruvate + Thioredoxin disulfide (R03105, EC 2.8.1.2). Catalysed by thiosulfate/3-mercaptopyruvate sulfurtransferase: DP113_17455.
* 3-Phosphonooxypyruvate <=> 3-Phospho-D-glycerate. 3-Phospho-D-glycerate + NAD+ <=> 3-Phosphonooxypyruvate + NADH + H+ (R01513, EC 1.1.1.95). Catalysed by D-3-phosphoglycerate dehydrogenase / 2-oxoglutarate reductase: DP113_24035.
* (2R)-3-Sulfolactate <=> 3-Sulfopyruvate. (2R)-3-Sulfolactate + NAD+ <=> 3-Sulfopyruvate + NADH + H+ (R07136, EC 1.1.1.37). Catalysed by malate dehydrogenase: mdh (DP113_07535).

Modules complete in this genome
* Cysteine biosynthesis, serine => cysteine (M00021)
